One subsystem of EMBL GEMs Domibacillus aminovorans DSM 4337, a genome-scale metabolic model of Domibacillus aminovorans DSM 4337: 50 reactions and 10 genes.
The model file names no subsystems; reactions are grouped by the subsystem or pathway that their identifiers have in BiGG, VMH, KEGG or MetaCyc, so a group may be only a fragment of its pathway.

1. 2-acyl-glycerophospho-ethanolamine acyltransferase (n-C12:0)
   2-Acyl-sn-glycero-3-phosphoethanolamine (n-C12:0) + ATP + Dodecanoate (n-C12:0) => AMP + Phosphatidylethanolamine (didodecanoyl, n-C12:0) + Diphosphate  (cytosol)

2. 2-acyl-glycerophospho-ethanolamine acyltransferase (n-C14:1)
   2-Acyl-sn-glycero-3-phosphoethanolamine (n-C14:1) + ATP + Tetradecenoate (n-C14:1) => AMP + Phosphatidylethanolamine (ditetradec-7-enoyl, n-C14:1) + Diphosphate  (cytosol)

3. Diacylglycerol kinase (n-C16:0), EC 2.7.1.107
   1,2-Diacyl-sn-glycerol (dihexadecanoyl, n-C16:0) + ATP => ADP + H+ + 1,2-dihexadecanoyl-sn-glycerol 3-phosphate  (cytosol)

4. CDP-diacylglycerol synthetase (n-C16:0), EC 2.7.7.41
   CTP + H+ + 1,2-dihexadecanoyl-sn-glycerol 3-phosphate => CDP-1,2-dihexadecanoylglycerol + Diphosphate  (cytosol)
   Genes: WP_018394153.1

5. Phosphatidylserine syntase (n-C16:0), EC 2.7.8.8
   CDP-1,2-dihexadecanoylglycerol + L-Serine => CMP + H+ + Phosphatidylserine (dihexadecanoyl, n-C16:0)  (cytosol)

6. Phosphatidylserine decarboxylase (n-C16:0), EC 4.1.1.65
   H+ + Phosphatidylserine (dihexadecanoyl, n-C16:0) => CO2 + Phosphatidylethanolamine (dihexadecanoyl, n-C16:0)  (cytosol)

7. Lysophospholipase L2 (2-acylglycerophosphoethanolamine, n-C14:0)
   2-Acyl-sn-glycero-3-phosphoethanolamine (n-C14:0) + H2O => Sn-Glycero-3-phosphoethanolamine + H+ + Tetradecanoate (n-C14:0)  (cytosol)

8. Glycerophosphodiester phosphodiesterase (Glycerophosphoethanolamine), EC 3.1.4.46
   Sn-Glycero-3-phosphoethanolamine + H2O => Ethanolamine + Glycerol 3-phosphate + H+  (cytosol)
   Genes: WP_018395225.1 or WP_018395286.1 or WP_082193862.1

9. Glycerol-3-phosphate acyltransferase (C14:0), EC 2.3.1.15
   Glycerol 3-phosphate + Myristoyl-ACP (n-C14:0ACP) => 1-tetradecanoyl-sn-glycerol 3-phosphate + Acyl carrier protein  (cytosol)
   Genes: WP_018392313.1

10. 1-tetradecanoyl-sn-glycerol 3-phosphate O-acyltransferase (n-C14:0), EC 2.3.1.51
   1-tetradecanoyl-sn-glycerol 3-phosphate + Myristoyl-ACP (n-C14:0ACP) => Acyl carrier protein + 1,2-ditetradecanoyl-sn-glycerol 3-phosphate  (cytosol)

11. CDP-diacylglycerol synthetase (n-C14:0), EC 2.7.7.41
   CTP + H+ + 1,2-ditetradecanoyl-sn-glycerol 3-phosphate => CDP-1,2-ditetradecanoylglycerol + Diphosphate  (cytosol)
   Genes: WP_018394153.1

12. Phosphatidylserine syntase (n-C14:0)
   CDP-1,2-ditetradecanoylglycerol + L-Serine => CMP + H+ + Phosphatidylserine (ditetradecanoyl, n-C14:0)  (cytosol)

13. Phosphatidylserine decarboxylase (n-C14:0)
   H+ + Phosphatidylserine (ditetradecanoyl, n-C14:0) => CO2 + Phosphatidylethanolamine (ditetradecanoyl, n-C14:0)  (cytosol)

14. Glycerol-3-phosphate acyltransferase (C16:0), EC 2.3.1.15
   Glycerol 3-phosphate + Palmitoyl-ACP (n-C16:0ACP) => 1-hexadecanoyl-sn-glycerol 3-phosphate + Acyl carrier protein  (cytosol)
   Genes: WP_018392313.1 or WP_018392837.1

15. 1-hexadecanoyl-sn-glycerol 3-phosphate O-acyltransferase (n-C16:0), EC 2.3.1.51
   1-hexadecanoyl-sn-glycerol 3-phosphate + Palmitoyl-ACP (n-C16:0ACP) => Acyl carrier protein + 1,2-dihexadecanoyl-sn-glycerol 3-phosphate  (cytosol)
   Genes: WP_018393803.1

16. Glycerol-3-phosphate acyltransferase (C16:1), EC 2.3.1.15
   Glycerol 3-phosphate + Cis-hexadec-9-enoyl-[acyl-carrier protein] (n-C16:1) => 1-hexadec-9-enoyl-sn-glycerol 3-phosphate + Acyl carrier protein  (cytosol)
   Genes: WP_018392313.1 or WP_018392837.1

17. 1-hexadec-7-enoyl-sn-glycerol 3-phosphate O-acyltransferase (n-C16:1), EC 2.3.1.51
   1-hexadec-9-enoyl-sn-glycerol 3-phosphate + Cis-hexadec-9-enoyl-[acyl-carrier protein] (n-C16:1) => Acyl carrier protein + 1,2-dihexadec-9-enoyl-sn-glycerol 3-phosphate  (cytosol)
   Genes: WP_018393803.1

18. CDP-diacylglycerol synthetase (n-C16:1), EC 2.7.7.41
   CTP + H+ + 1,2-dihexadec-9-enoyl-sn-glycerol 3-phosphate => CDP-1,2-dihexadec-9-enoylglycerol + Diphosphate  (cytosol)
   Genes: WP_018394153.1

19. Phosphatidylserine syntase (n-C16:1), EC 2.7.8.8
   CDP-1,2-dihexadec-9-enoylglycerol + L-Serine => CMP + H+ + Phosphatidylserine (dihexadec-9-enoyl, n-C16:1)  (cytosol)

20. Phosphatidylserine decarboxylase (n-C16:1), EC 4.1.1.65
   H+ + Phosphatidylserine (dihexadec-9-enoyl, n-C16:1) => CO2 + Phosphatidylethanolamine (dihexadec-9enoyl, n-C16:1)  (cytosol)

21. Glycerol-3-phosphate acyltransferase (C18:0), EC 2.3.1.15
   Glycerol 3-phosphate + Octadecanoyl-ACP (n-C18:0ACP) => 1-octadecanoyl-sn-glycerol 3-phosphate + Acyl carrier protein  (cytosol)
   Genes: WP_018392313.1 or WP_018392837.1

22. 1-octadecanoyl-sn-glycerol 3-phosphate O-acyltransferase (n-C18:0), EC 2.3.1.51
   1-octadecanoyl-sn-glycerol 3-phosphate + Octadecanoyl-ACP (n-C18:0ACP) => Acyl carrier protein + 1,2-dioctadecanoyl-sn-glycerol 3-phosphate  (cytosol)
   Genes: WP_018393803.1

23. CDP-diacylglycerol synthetase (n-C18:0), EC 2.7.7.41
   CTP + H+ + 1,2-dioctadecanoyl-sn-glycerol 3-phosphate => CDP-1,2-dioctadecanoylglycerol + Diphosphate  (cytosol)
   Genes: WP_018394153.1

24. Phosphatidylserine syntase (n-C18:0), EC 2.7.8.8
   CDP-1,2-dioctadecanoylglycerol + L-Serine => CMP + H+ + Phosphatidylserine (dioctadecanoyl, n-C18:0)  (cytosol)

25. Phosphatidylserine decarboxylase (n-C18:0), EC 4.1.1.65
   H+ + Phosphatidylserine (dioctadecanoyl, n-C18:0) => CO2 + Phosphatidylethanolamine (dioctadecanoyl, n-C18:0)  (cytosol)

26. Glycerol-3-phosphate acyltransferase (C18:1), EC 2.3.1.15
   Glycerol 3-phosphate + Cis-octadec-11-enoyl-[acyl-carrier protein] (n-C18:1) => 1-octadec-11-enoyl-sn-glycerol 3-phosphate + Acyl carrier protein  (cytosol)
   Genes: WP_018392313.1 or WP_018392837.1

27. 1-octadec-7-enoyl-sn-glycerol 3-phosphate O-acyltransferase (n-C18:1), EC 2.3.1.51
   1-octadec-11-enoyl-sn-glycerol 3-phosphate + Cis-octadec-11-enoyl-[acyl-carrier protein] (n-C18:1) => Acyl carrier protein + 1,2-dioctadec-11-enoyl-sn-glycerol 3-phosphate  (cytosol)
   Genes: WP_018393803.1

28. CDP-diacylglycerol synthetase (n-C18:1), EC 2.7.7.41
   CTP + H+ + 1,2-dioctadec-11-enoyl-sn-glycerol 3-phosphate => CDP-1,2-dioctadec-11-enoylglycerol + Diphosphate  (cytosol)
   Genes: WP_018394153.1

29. Phosphatidylglycerol synthase (n-C18:1), EC 2.7.8.5
   CDP-1,2-dioctadec-11-enoylglycerol + Glycerol 3-phosphate => CMP + H+ + Phosphatidylglycerophosphate (dioctadec-11-enoyl, n-C18:1)  (cytosol)

30. Phosphatidylglycerol phosphate phosphatase (n-C18:1), EC 3.1.3.27
   H2O + Phosphatidylglycerophosphate (dioctadec-11-enoyl, n-C18:1) => Phosphatidylglycerol (dioctadec-11-enoyl, n-C18:1) + Phosphate  (cytosol)

31. Glycerol-3-phosphate dehydrogenase (NAD), EC 1.1.1.94
   Glycerol 3-phosphate + NAD+ <=> Dihydroxyacetone phosphate + H+ + NADH  (cytosol)
   Genes: WP_018393799.1

32. Glycerol 3 phosphate dehydrogenase  menaquinone 7
   Glycerol 3-phosphate + Menaquinone 7 => Dihydroxyacetone phosphate + Menaquinol 7  (cytosol)
   Genes: WP_018392426.1

33. 2-acyl-glycerophospho-ethanolamine acyltransferase (n-C14:0)
   2-Acyl-sn-glycero-3-phosphoethanolamine (n-C14:0) + ATP + Tetradecanoate (n-C14:0) => AMP + Phosphatidylethanolamine (ditetradecanoyl, n-C14:0) + Diphosphate  (cytosol)

34. Lysophospholipase L2 (2-acylglycerophosphoethanolamine, n-C16:0), EC 3.1.1.5
   2-Acyl-sn-glycero-3-phosphoethanolamine (n-C16:0) + H2O => Sn-Glycero-3-phosphoethanolamine + H+ + Hexadecanoate (n-C16:0)  (cytosol)
   Genes: WP_018394204.1

35. 2-acyl-glycerophospho-glycerol acyltransferase (n-C16:0)
   2-Acyl-sn-glycero-3-phosphoglycerol (n-C16:0) + ATP + Hexadecanoate (n-C16:0) => AMP + Phosphatidylglycerol (dihexadecanoyl, n-C16:0) + Diphosphate  (cytosol)

36. Lysophospholipase L2 (2-acylglycerophosphoethanolamine, n-C16:1)
   2-Acyl-sn-glycero-3-phosphoethanolamine (n-C16:1) + H2O => Sn-Glycero-3-phosphoethanolamine + H+ + Hexadecenoate (n-C16:1)  (cytosol)

37. Lysophospholipase L2 (2-acylglycerophosphoethanolamine, n-C18:0), EC 3.1.1.5
   2-Acyl-sn-glycero-3-phosphoethanolamine (n-C18:0) + H2O => Sn-Glycero-3-phosphoethanolamine + H+ + Octadecanoate (n-C18:0)  (cytosol)
   Genes: WP_018394204.1

38. Lysophospholipase L2 (2-acylglycerophosphoglycerol, n-C18:1)
   2-Acyl-sn-glycero-3-phosphoglycerol (n-C18:1) + H2O => Glycerophosphoglycerol + H+ + Octadecenoate (n-C18:1)  (cytosol)

39. Glycerophosphodiester phosphodiesterase (Glycerophosphoglycerol), EC 3.1.4.46
   Glycerophosphoglycerol + H2O => Glycerol + Glycerol 3-phosphate + H+  (cytosol)
   Genes: WP_018395225.1 or WP_018395286.1 or WP_082193862.1

40. 2-acyl-glycerophospho-ethanolamine acyltransferase (n-C18:1)
   2-Acyl-sn-glycero-3-phosphoethanolamine (n-C18:1) + ATP + Octadecenoate (n-C18:1) => AMP + Phosphatidylethanolamine (dioctadec-11-enoyl, n-C18:1) + Diphosphate  (cytosol)

41. Phosphatidate phosphatase (periplasmic, n-C16:0), EC 3.1.3.4
   H2O + 1,2-dihexadecanoyl-sn-glycerol 3-phosphate => 1,2-Diacyl-sn-glycerol (dihexadecanoyl, n-C16:0) + Phosphate  (periplasm)

42. Phospholipase A1 (phosphatidylethanolamine, n-C12:0) (periplasm)
   H2O + Phosphatidylethanolamine (didodecanoyl, n-C12:0) => 2-Acyl-sn-glycero-3-phosphoethanolamine (n-C12:0) + Dodecanoate (n-C12:0) + H+  (periplasm)

43. Phospholipase A1 (phosphatidylethanolamine, n-C14:0) (periplasm)
   H2O + Phosphatidylethanolamine (ditetradecanoyl, n-C14:0) => 2-Acyl-sn-glycero-3-phosphoethanolamine (n-C14:0) + H+ + Tetradecanoate (n-C14:0)  (periplasm)

44. Phospholipase A1 (phosphatidylethanolamine, n-C14:1) (periplasm)
   H2O + Phosphatidylethanolamine (ditetradec-7-enoyl, n-C14:1) => 2-Acyl-sn-glycero-3-phosphoethanolamine (n-C14:1) + H+ + Tetradecenoate (n-C14:1)  (periplasm)

45. Phospholipase A1 (phosphatidylethanolamine, n-C16:0) (periplasm), EC 3.1.1.32
   H2O + Phosphatidylethanolamine (dihexadecanoyl, n-C16:0) => 2-Acyl-sn-glycero-3-phosphoethanolamine (n-C16:0) + H+ + Hexadecanoate (n-C16:0)  (periplasm)

46. Phospholipase A1 (phosphatidylethanolamine, n-C16:1) (periplasm)
   H2O + Phosphatidylethanolamine (dihexadec-9enoyl, n-C16:1) => 2-Acyl-sn-glycero-3-phosphoethanolamine (n-C16:1) + H+ + Hexadecenoate (n-C16:1)  (periplasm)

47. Phospholipase A1 (phosphatidylethanolamine, n-C18:0) (periplasm), EC 3.1.1.32
   H2O + Phosphatidylethanolamine (dioctadecanoyl, n-C18:0) => 2-Acyl-sn-glycero-3-phosphoethanolamine (n-C18:0) + H+ + Octadecanoate (n-C18:0)  (periplasm)

48. Phospholipase A1 (phosphatidylethanolamine, n-C18:1) (periplasm)
   H2O + Phosphatidylethanolamine (dioctadec-11-enoyl, n-C18:1) => 2-Acyl-sn-glycero-3-phosphoethanolamine (n-C18:1) + H+ + Octadecenoate (n-C18:1)  (periplasm)

49. Phospholipase A1 (phosphatidylglycerol, n-C16:0) (periplasm)
   H2O + Phosphatidylglycerol (dihexadecanoyl, n-C16:0) => 2-Acyl-sn-glycero-3-phosphoglycerol (n-C16:0) + H+ + Hexadecanoate (n-C16:0)  (periplasm)

50. Phospholipase A1 (phosphatidylglycerol, n-C18:1) (periplasm)
   H2O + Phosphatidylglycerol (dioctadec-11-enoyl, n-C18:1) => 2-Acyl-sn-glycero-3-phosphoglycerol (n-C18:1) + H+ + Octadecenoate (n-C18:1)  (periplasm)

Genes: WP_018393803.1, WP_018394153.1, WP_018392313.1, WP_018392837.1, WP_018393799.1, WP_018392426.1, WP_018395225.1, WP_018395286.1, WP_082193862.1, WP_018394204.1

Subsystem: Glycerophospholipid metabolism